Organism: Streptomyces coelicolor A3 2 CFB NBC 0001, genome GCF_008931305.1 (Actinomycetota); 6 of 8 orthologous groups of one pathway present.

- PlsC, 1-acyl-sn-glycerol-3-phosphate acyltransferase (COG0204; EC 2.3.1.51): FQ762_RS04610 (WP_011027447.1, 275 aa), FQ762_RS05445 (WP_003977745.1, 242 aa), FQ762_RS06180 (WP_003977603.1, 240 aa), FQ762_RS07955 (WP_231909120.1, 206 aa), FQ762_RS08950 (WP_003977065.1, 220 aa), FQ762_RS10840 (WP_161270019.1, 257 aa), FQ762_RS17090 (WP_003975511.1, 355 aa), FQ762_RS28750 (WP_003973436.1, 264 aa), FQ762_RS30530 (WP_011030521.1, 295 aa)
  a 1-acyl-sn-glycero-3-phosphate + an acyl-CoA = a 1,2-diacyl-sn-glycero-3-phosphate + CoA
- CdsA, CDP-diglyceride synthetase (COG0575; EC 2.7.7.41): FQ762_RS29115 (WP_003973382.1, 391 aa)
  a 1,2-diacyl-sn-glycero-3-phosphate + CTP + H(+) = a CDP-1,2-diacyl-sn-glycerol + diphosphate
- Cls, Phosphatidylserine/phosphatidylglycerophosphate/cardiolipin synthase (COG1502; EC 2.7.8.8): FQ762_RS36560 (WP_003972063.1, 395 aa)
  a CDP-1,2-diacyl-sn-glycerol + L-serine = a 1,2-diacyl-sn-glycero-3-phospho-L-serine + CMP + H(+)
- Psd, Phosphatidylserine decarboxylase (COG0688; EC 4.1.1.65): FQ762_RS33420 (WP_003972510.1, 218 aa)
  a 1,2-diacyl-sn-glycero-3-phospho-L-serine + H(+) = a 1,2-diacyl-sn-glycero-3-phosphoethanolamine + CO2
- PgsA, Phosphatidylglycerophosphate synthase (COG0558; EC 2.7.8.5): FQ762_RS07005 (WP_007388195.1, 202 aa), FQ762_RS07715 (WP_011027830.1, 241 aa), FQ762_RS29775 (WP_003973271.1, 263 aa), FQ762_RS34860 (WP_011031155.1, 605 aa), FQ762_RS34875 (WP_161270333.1, 259 aa)
  a CDP-1,2-diacyl-sn-glycerol + sn-glycerol 3-phosphate = a 1,2-diacyl-sn-glycero-3-phospho-(1'-sn-glycero-3'-phosphate) + CMP + H(+)
- PgpB, Membrane-associated phospholipid phosphatase (COG0671; EC 3.1.3.27): FQ762_RS05250 (WP_011027543.1, 230 aa), FQ762_RS08920 (WP_011027956.1, 340 aa), FQ762_RS21395 (WP_003974837.1, 238 aa), FQ762_RS32840 (WP_011030852.1, 272 aa), FQ762_RS33220 (WP_011030909.1, 2314 aa)
  a 1,2-diacyl-sn-glycero-3-phospho-(1'-sn-glycero-3'-phosphate) + H2O = a 1,2-diacyl-sn-glycero-3-phospho-(1'-sn-glycerol) + phosphate
Not found in this genome: PlsB (COG2937), PgpA (COG1267)

Pathway or system: Phospholipid biosynthesis.
